Xylan degradation in Solihabitans fulvus

Class: Glycan degradation. Proteins placed by automatic annotation (unreviewed entries).

Other members. Genes: F0L68_36615 (A0A5B2WMT0)
